Peptidoglycan biosynthesis in Rhizorhabdus dicambivorans

Class: Cell wall biogenesis. Proteins placed by automatic annotation (unreviewed entries).

Member: D-alanine--D-alanine ligase (EC 6.3.2.4). Genes: ddl (COO09_02935, A0A2A4G1L3)
  2 D-alanine + ATP = D-alanyl-D-alanine + ADP + phosphate + H(+) [RHEA:11224]
Member: UDP-N-acetylmuramate dehydrogenase (EC 1.3.1.98). Genes: murB (COO09_02940, A0A2A4G2S3)
  UDP-N-acetyl-alpha-D-muramate + NADP(+) = UDP-N-acetyl-3-O-(1-carboxyvinyl)-alpha-D-glucosamine + NADPH + H(+) [RHEA:12248]
Member: glutamate racemase (EC 5.1.1.3). Genes: murI (COO09_11405, A0A2A4FWY2)
  L-glutamate = D-glutamate [RHEA:12813]
Member: UDP-N-acetylmuramoyl-L-alanine--D-glutamate ligase (EC 6.3.2.9). Genes: murD (COO09_02965, A0A2A4G0B0)
  UDP-N-acetyl-alpha-D-muramoyl-L-alanine + D-glutamate + ATP = UDP-N-acetyl-alpha-D-muramoyl-L-alanyl-D-glutamate + ADP + phosphate + H(+) [RHEA:16429]
Member: UDP-N-acetylglucosamine 1-carboxyvinyltransferase (EC 2.5.1.7). Genes: murA (COO09_15600, A0A2A4FUB1)
  phosphoenolpyruvate + UDP-N-acetyl-alpha-D-glucosamine = UDP-N-acetyl-3-O-(1-carboxyvinyl)-alpha-D-glucosamine + phosphate [RHEA:18681]
Member: UDP-N-acetylmuramate--L-alanine ligase (EC 6.3.2.8). Genes: murC (COO09_02950, A0A2A4G1L6)
  UDP-N-acetyl-alpha-D-muramate + L-alanine + ATP = UDP-N-acetyl-alpha-D-muramoyl-L-alanine + ADP + phosphate + H(+) [RHEA:23372]
Member: UDP-N-acetylmuramoyl-L-alanyl-D-glutamate--2,6-diaminopimelate ligase (EC 6.3.2.13). Genes: murE (COO09_02980, A0A2A4G1M9)
  UDP-N-acetyl-alpha-D-muramoyl-L-alanyl-D-glutamate + meso-2,6-diaminopimelate + ATP = UDP-N-acetyl-alpha-D-muramoyl-L-alanyl-gamma-D-glutamyl-meso-2,6-diaminopimelate + ADP + phosphate + H(+) [RHEA:23676]
Member: peptidoglycan glycosyltransferase (EC 2.4.99.28). Genes: mrdB (COO09_24320, A0A2A4FND9), pbpC (COO09_18695, A0A2A4FTI0), COO09_11025 (A0A2A4FVF6), COO09_06180 (A0A2A4G030), mtgA (COO09_00670, A0A2A4G2D9)
  [GlcNAc-(1->4)-Mur2Ac(oyl-L-Ala-gamma-D-Glu-L-Lys-D-Ala-D-Ala)](n)-di-trans,octa-cis-undecaprenyl diphosphate + beta-D-GlcNAc-(1->4)-Mur2Ac(oyl-L-Ala-gamma-D-Glu-L-Lys-D-Ala-D-Ala)-di-trans,octa-cis-undecaprenyl diphosphate = [GlcNAc-(1->4)-Mur2Ac(oyl-L-Ala-gamma-D-Glu-L-Lys-D-Ala-D-Ala)](n+1)-di-trans,octa-cis-undecaprenyl diphosphate + di-trans,octa-cis-undecaprenyl diphosphate + H(+) [RHEA:23708]
Member: UDP-N-acetylmuramoyl-tripeptide--D-alanyl-D-alanine ligase (EC 6.3.2.10). Genes: murF (COO09_02975, A0A2A4G2D7)
  D-alanyl-D-alanine + UDP-N-acetyl-alpha-D-muramoyl-L-alanyl-gamma-D-glutamyl-meso-2,6-diaminopimelate + ATP = UDP-N-acetyl-alpha-D-muramoyl-L-alanyl-gamma-D-glutamyl-meso-2,6-diaminopimeloyl-D-alanyl-D-alanine + ADP + phosphate + H(+) [RHEA:28374]
Member: phospho-N-acetylmuramoyl-pentapeptide-transferase (EC 2.7.8.13). Genes: mraY (COO09_02970, A0A2A4G1K3)
  UDP-N-acetyl-alpha-D-muramoyl-L-alanyl-gamma-D-glutamyl-meso-2,6-diaminopimeloyl-D-alanyl-D-alanine + di-trans,octa-cis-undecaprenyl phosphate = di-trans,octa-cis-undecaprenyl diphospho-N-acetyl-alpha-D-muramoyl-L-alanyl-D-glutamyl-meso-2,6-diaminopimeloyl-D-alanyl-D-alanine + UMP [RHEA:28386]
Member: undecaprenyldiphospho-muramoylpentapeptide beta-N-acetylglucosaminyltransferase (EC 2.4.1.227). Genes: murG (COO09_02955, A0A2A4G097)
  di-trans,octa-cis-undecaprenyl diphospho-N-acetyl-alpha-D-muramoyl-L-alanyl-D-glutamyl-meso-2,6-diaminopimeloyl-D-alanyl-D-alanine + UDP-N-acetyl-alpha-D-glucosamine = di-trans,octa-cis-undecaprenyl diphospho-[N-acetyl-alpha-D-glucosaminyl-(1->4)]-N-acetyl-alpha-D-muramoyl-L-alanyl-D-glutamyl-meso-2,6-diaminopimeloyl-D-alanyl-D-alanine + UDP + H(+) [RHEA:31227]
Other members. Genes: COO09_17855 (A0A2A4FTX8), COO09_11295 (A0A2A4FUU3), COO09_11980 (A0A2A4FV45), COO09_10415 (A0A2A4FW31), mviN (COO09_11430, A0A2A4FXN4), COO09_08630 (A0A2A4FYR8)
